A KEGG organism pathway
Organism: Staphylococcus casei (Prokaryotes > Bacteria > Bacilli > Staphylococcus)
The steps and any description are KEGG's general ones. This genome's genes are matched to them by orthology.

## Genes
  rpoB (QMO72_11710): DNA-directed RNA polymerase subunit beta [K03043; EC 2.7.7.6]
  rpoC (QMO72_11705): DNA-directed RNA polymerase subunit beta' [K03046; EC 2.7.7.6]
  QMO72_03615: DNA-directed RNA polymerase subunit alpha [K03040; EC 2.7.7.6]
  rpoZ (QMO72_08615): DNA-directed RNA polymerase subunit omega [K03060; EC 2.7.7.6]
  rpoE (QMO72_04015): DNA-directed RNA polymerase subunit delta [K03048]

The pathway described above: RNA polymerase - Staphylococcus casei
KEGG pathway scaq03020
Class: Genetic Information Processing > Transcription
